Receptor: bdkrb2
Organism: Danio rerio

Ligands in cell-cell communication lists:
1. ace: listed by ConnectomeDB2025; inferred from the human pair; PMID 10748135
2. kng1: listed by ConnectomeDB2025; inferred from the human pair; PMID 34518695, 35132089, 8302267